Glycine biosynthesis in Pseudofulvimonas gallinarii

Class: Amino-acid biosynthesis. Proteins placed by automatic annotation (unreviewed entries).

Sub-pathway: glycine from L-serine
Step 1 of 1: glycine hydroxymethyltransferase (EC 2.1.2.1). Genes: glyA (EDC25_103160, A0A4S3KT77)
  (6R)-5,10-methylene-5,6,7,8-tetrahydrofolate + glycine + H2O = (6S)-5,6,7,8-tetrahydrofolate + L-serine [RHEA:15481]
